AMP biosynthesis via salvage pathway in Thermosulfurimonas marina

Class: Purine metabolism. Proteins placed by automatic annotation (unreviewed entries).

Sub-pathway: AMP from ADP
Step 1 of 1: adenylate kinase (EC 2.7.4.3). Genes: adk (FVE67_02425, A0A6H1WRB4)
  AMP + ATP = 2 ADP [RHEA:12973]
